MapMan bin: Coenzyme metabolism > iron-sulfur cluster assembly machinery > plastidial SUF system > transfer phase > redox-dependent regulator (BolA2)
Species: Zostera marina
Database: MapMan bin assignment (PLAZA 5.0)
Identifier: 7.11.1.2.6
Parent bin: Coenzyme metabolism > iron-sulfur cluster assembly machinery > plastidial SUF system > transfer phase

Genes assigned to this bin (1):
- Zosma04g23840
